# Eucgr.G03094 targets (part 2 of 3)

Organism: Eucalyptus grandis
Source: PlantRegMap
Method: promoter scan with the factor's binding motif, no further support

Genes with the motif in their promoter, continued:
Eucgr.F03740 Eucgr.I00302 Eucgr.B03681 Eucgr.J02615 Eucgr.D01371 Eucgr.H00125 Eucgr.K03331 Eucgr.F01673 Eucgr.H00466 Eucgr.I02716 Eucgr.E03412 Eucgr.L01019 Eucgr.C00454 Eucgr.F01800 Eucgr.K00093 Eucgr.F00138 Eucgr.D00605 Eucgr.L01715 Eucgr.B03891 Eucgr.K03340 Eucgr.F02781 Eucgr.H02107 Eucgr.E00814 Eucgr.B02770 Eucgr.C00243
Eucgr.I01194 Eucgr.H03396 Eucgr.J00122 Eucgr.L01763 Eucgr.F00003 Eucgr.G03188 Eucgr.A01353 Eucgr.H00755 Eucgr.H02298 Eucgr.K02783 Eucgr.A02878 Eucgr.H02647 Eucgr.D00004 Eucgr.E03170 Eucgr.I00217 Eucgr.G03321 Eucgr.B01010 Eucgr.D02450 Eucgr.F02298 Eucgr.H03856 Eucgr.C03704 Eucgr.F02276 Eucgr.J01536 Eucgr.D00806 Eucgr.E01579
Eucgr.G02717 Eucgr.A02241 Eucgr.I00046 Eucgr.C00951 Eucgr.B01029 Eucgr.A02583 Eucgr.I00116 Eucgr.J00445 Eucgr.B00647 Eucgr.I02260 Eucgr.H00799 Eucgr.A00858 Eucgr.C00764 Eucgr.E03389 Eucgr.C01179 Eucgr.C02594 Eucgr.D02224 Eucgr.H01544 Eucgr.D02602 Eucgr.L00541 Eucgr.I02741 Eucgr.H04149 Eucgr.J00992 Eucgr.L02392 Eucgr.F04462
Eucgr.F03034 Eucgr.G00990 Eucgr.F00307 Eucgr.K01811 Eucgr.H01294 Eucgr.K02296 Eucgr.D01714 Eucgr.L02811 Eucgr.I01162 Eucgr.E02492 Eucgr.G03008 Eucgr.C00161 Eucgr.F02441 Eucgr.F00280 Eucgr.L00701 Eucgr.J00737 Eucgr.H01685 Eucgr.K01290 Eucgr.F02232 Eucgr.C01954 Eucgr.C01572 Eucgr.J02856 Eucgr.D01042 Eucgr.F03272 Eucgr.C00962
Eucgr.J01125 Eucgr.A02660 Eucgr.F03671 Eucgr.I01988 Eucgr.C02733 Eucgr.H00892 Eucgr.K01257 Eucgr.K02744 Eucgr.K00264 Eucgr.D02363 Eucgr.G00094 Eucgr.H04880 Eucgr.H01633 Eucgr.K02006 Eucgr.H01082 Eucgr.F04429 Eucgr.K00288 Eucgr.K03440 Eucgr.I00977 Eucgr.A02519 Eucgr.B03258 Eucgr.H00473 Eucgr.H04779 Eucgr.C00952 Eucgr.C01581
Eucgr.C03620 Eucgr.H02081 Eucgr.J02246 Eucgr.I01203 Eucgr.C03325 Eucgr.B00143 Eucgr.J00947 Eucgr.L03478 Eucgr.C03952 Eucgr.C00580 Eucgr.C03643 Eucgr.H00489 Eucgr.I00066 Eucgr.I00262 Eucgr.I02492 Eucgr.H04742 Eucgr.B00599 Eucgr.B03292 Eucgr.E00494 Eucgr.I02311 Eucgr.I00106 Eucgr.F04095 Eucgr.E01549 Eucgr.G01324 Eucgr.F01999
Eucgr.F03801 Eucgr.H02776 Eucgr.J01846 Eucgr.K00289 Eucgr.J01337 Eucgr.C00613 Eucgr.E01073 Eucgr.I00088 Eucgr.H03027 Eucgr.K01359 Eucgr.H01193 Eucgr.L00270 Eucgr.E01027 Eucgr.H03942 Eucgr.G00313 Eucgr.B03222 Eucgr.I01745 Eucgr.J03094 Eucgr.H02436 Eucgr.L01253 Eucgr.H01949 Eucgr.F02382 Eucgr.C03706 Eucgr.B00439 Eucgr.H02993
Eucgr.C04382 Eucgr.I02241 Eucgr.F03873 Eucgr.H02386 Eucgr.H03960 Eucgr.D02468 Eucgr.I00476 Eucgr.E03858 Eucgr.G02346 Eucgr.B00542 Eucgr.K01572 Eucgr.H03706 Eucgr.F02577 Eucgr.I01611 Eucgr.B02467 Eucgr.I01073 Eucgr.J00523 Eucgr.A02371 Eucgr.C03613 Eucgr.H03862 Eucgr.I01726 Eucgr.B01459 Eucgr.A02549 Eucgr.K02140 Eucgr.L02245
Eucgr.A01814 Eucgr.H03385 Eucgr.G00809 Eucgr.B03160 Eucgr.J00124 Eucgr.J02336 Eucgr.B02001 Eucgr.K01518 Eucgr.L03290 Eucgr.C02143 Eucgr.F00324 Eucgr.B02912 Eucgr.I01706 Eucgr.C00122 Eucgr.G01706 Eucgr.J00858 Eucgr.I00375 Eucgr.K02859 Eucgr.I00599 Eucgr.B00961 Eucgr.L03186 Eucgr.J01308 Eucgr.I02799 Eucgr.K00243 Eucgr.A02326
Eucgr.L00411 Eucgr.F02683 Eucgr.B04026 Eucgr.E00481 Eucgr.D00971 Eucgr.B03175 Eucgr.K01868 Eucgr.A01695 Eucgr.B03206 Eucgr.D02419 Eucgr.G02591 Eucgr.H04894 Eucgr.B00140 Eucgr.H01873 Eucgr.H00142 Eucgr.H04188 Eucgr.F02946 Eucgr.B03587 Eucgr.L00935 Eucgr.K01904 Eucgr.H03172 Eucgr.G00992 Eucgr.A00493 Eucgr.B03357 Eucgr.A01456
Eucgr.I02702 Eucgr.F02707 Eucgr.K01434 Eucgr.J02080 Eucgr.H04033 Eucgr.C00599 Eucgr.K00269 Eucgr.K00324 Eucgr.H02321 Eucgr.J00040 Eucgr.B02354 Eucgr.B01737 Eucgr.K00732 Eucgr.B02267 Eucgr.F02799 Eucgr.F02381 Eucgr.E01201 Eucgr.B01122 Eucgr.L03240 Eucgr.D02148 Eucgr.B02954 Eucgr.J00848 Eucgr.L02678 Eucgr.A02773 Eucgr.D02067
Eucgr.I00019 Eucgr.L02004 Eucgr.I00225 Eucgr.I01129 Eucgr.A01287 Eucgr.C00113 Eucgr.K03580 Eucgr.K00166 Eucgr.B02307 Eucgr.C01107 Eucgr.F03181 Eucgr.F03967 Eucgr.H04867 Eucgr.J00424 Eucgr.D02628 Eucgr.J01152 Eucgr.K02481 Eucgr.F00233 Eucgr.I02773 Eucgr.I00897 Eucgr.E00505 Eucgr.I01282 Eucgr.F01572 Eucgr.K01224 Eucgr.C03978
Eucgr.H00087 Eucgr.G02866 Eucgr.J03076 Eucgr.D01901 Eucgr.L02948 Eucgr.F01092 Eucgr.C03263 Eucgr.F01712 Eucgr.A02823 Eucgr.A01958 Eucgr.E01007 Eucgr.B01496 Eucgr.H01860 Eucgr.B01053 Eucgr.H01497 Eucgr.K02277 Eucgr.D00988 Eucgr.G01688 Eucgr.C02990 Eucgr.E04075 Eucgr.B03508 Eucgr.B01633 Eucgr.E01902 Eucgr.E03924 Eucgr.C00887
Eucgr.D01713 Eucgr.J01594 Eucgr.B01794 Eucgr.F00504 Eucgr.H02826 Eucgr.C03414 Eucgr.G00681 Eucgr.E00526 Eucgr.H03902 Eucgr.H03014 Eucgr.C03608 Eucgr.H03416 Eucgr.I02200 Eucgr.I01665 Eucgr.E02122 Eucgr.F00581 Eucgr.F03323 Eucgr.K00072 Eucgr.E00457 Eucgr.D00923 Eucgr.F03162 Eucgr.A01848 Eucgr.B02815 Eucgr.D01680 Eucgr.A01184
Eucgr.E04308 Eucgr.C01062 Eucgr.K01436 Eucgr.J02331 Eucgr.I01065 Eucgr.B00269 Eucgr.H00556 Eucgr.K01503 Eucgr.I01697 Eucgr.A00733 Eucgr.G02568 Eucgr.C02222 Eucgr.E03316 Eucgr.D01416 Eucgr.F04230 Eucgr.I01939 Eucgr.A00373 Eucgr.G02496 Eucgr.K03298 Eucgr.J01173 Eucgr.C01671 Eucgr.H02816 Eucgr.C04043 Eucgr.J00240 Eucgr.H02501
Eucgr.B01318 Eucgr.A02672 Eucgr.E04119 Eucgr.A01536 Eucgr.B02766 Eucgr.L00369 Eucgr.C02872 Eucgr.D01061 Eucgr.J00460 Eucgr.I01784 Eucgr.J01942 Eucgr.H04905 Eucgr.F04023 Eucgr.H00933 Eucgr.C04132 Eucgr.G03283 Eucgr.F00421 Eucgr.A01709 Eucgr.A00110 Eucgr.G02343 Eucgr.J00034 Eucgr.C00583 Eucgr.D01795 Eucgr.A02383 Eucgr.F03108
Eucgr.D02317 Eucgr.B00231 Eucgr.G02081 Eucgr.B01058 Eucgr.L03465 Eucgr.J02624 Eucgr.H03640 Eucgr.J02448 Eucgr.L02593 Eucgr.E03016 Eucgr.J01626 Eucgr.F01248 Eucgr.J02443 Eucgr.H04677 Eucgr.I00610 Eucgr.H01934 Eucgr.J03013 Eucgr.H00066 Eucgr.D00644 Eucgr.J01896 Eucgr.K01610 Eucgr.J02545 Eucgr.F01502 Eucgr.D00683 Eucgr.C02362
Eucgr.D02483 Eucgr.B02963 Eucgr.A00613 Eucgr.H02648 Eucgr.B00624 Eucgr.F01229 Eucgr.G02736 Eucgr.E00488 Eucgr.C02179 Eucgr.H00223 Eucgr.H04937 Eucgr.L01324 Eucgr.G01121 Eucgr.H03660 Eucgr.I01742 Eucgr.C02184 Eucgr.J01882 Eucgr.B02787 Eucgr.B03583 Eucgr.B00667 Eucgr.K00454 Eucgr.B03416 Eucgr.D00055 Eucgr.I01778 Eucgr.E04314
Eucgr.K03178 Eucgr.G01658 Eucgr.D00813 Eucgr.E01710 Eucgr.C03653 Eucgr.B03753 Eucgr.L03719 Eucgr.A01845 Eucgr.H00341 Eucgr.A00656 Eucgr.D02522 Eucgr.A01315 Eucgr.B00108 Eucgr.D02643 Eucgr.B03317 Eucgr.G00863 Eucgr.H01022 Eucgr.C03764 Eucgr.B04011 Eucgr.H00212 Eucgr.C00654 Eucgr.G00337 Eucgr.H04675 Eucgr.D02509 Eucgr.H02900
Eucgr.K00175 Eucgr.K01315 Eucgr.E01038 Eucgr.F01707 Eucgr.L03511 Eucgr.E01994 Eucgr.D01359 Eucgr.B01100 Eucgr.D01739 Eucgr.A01818 Eucgr.F03840 Eucgr.H04616 Eucgr.G00454 Eucgr.A00395 Eucgr.B00550 Eucgr.C02196 Eucgr.K02344 Eucgr.L00543 Eucgr.F00104 Eucgr.F00467 Eucgr.I01153 Eucgr.B00356 Eucgr.L00342 Eucgr.D02406 Eucgr.E03674
Eucgr.H02551 Eucgr.H00807 Eucgr.F00117 Eucgr.J02539 Eucgr.F03512 Eucgr.J01757 Eucgr.G01122 Eucgr.A02091 Eucgr.C04257 Eucgr.F00331 Eucgr.I01543 Eucgr.D00580 Eucgr.C01995 Eucgr.I02446 Eucgr.G01799 Eucgr.K02899 Eucgr.C03609 Eucgr.H00070 Eucgr.E02789 Eucgr.H03303 Eucgr.E01003 Eucgr.J00436 Eucgr.H01188 Eucgr.B00238 Eucgr.J01564
Eucgr.G03092 Eucgr.G01944 Eucgr.C00642 Eucgr.G03403 Eucgr.A01813 Eucgr.H04044 Eucgr.B03574 Eucgr.J00777 Eucgr.H04061 Eucgr.F00518 Eucgr.K01361 Eucgr.B02596 Eucgr.B01557 Eucgr.A02951 Eucgr.I02595 Eucgr.E04191 Eucgr.I01074 Eucgr.D01347 Eucgr.B02312 Eucgr.L02112 Eucgr.I02070 Eucgr.K03477 Eucgr.B01324 Eucgr.I02002 Eucgr.B00635
Eucgr.B00450 Eucgr.B02623 Eucgr.K01526 Eucgr.H01143 Eucgr.I02086 Eucgr.H04031 Eucgr.L03275 Eucgr.D00103 Eucgr.A02787 Eucgr.F03769 Eucgr.A00935 Eucgr.B03545 Eucgr.C03534 Eucgr.E01589 Eucgr.H01443 Eucgr.D00277 Eucgr.A00875 Eucgr.H03173 Eucgr.L00878 Eucgr.K02237 Eucgr.F01441 Eucgr.E00550 Eucgr.G02351 Eucgr.H00668 Eucgr.I02360
Eucgr.G01126 Eucgr.K03539 Eucgr.B01710 Eucgr.F02776 Eucgr.H02828 Eucgr.E01162 Eucgr.J01347 Eucgr.J00836 Eucgr.B01115 Eucgr.B03908 Eucgr.F04104 Eucgr.E00144 Eucgr.H01863 Eucgr.J00678 Eucgr.D01664 Eucgr.I01694 Eucgr.F01458 Eucgr.I00506 Eucgr.B03945 Eucgr.F01184 Eucgr.F01688 Eucgr.E00010 Eucgr.J01015 Eucgr.E03754 Eucgr.H02846
Eucgr.J00844 Eucgr.D02603 Eucgr.F02353 Eucgr.K01561 Eucgr.H02636 Eucgr.C00846 Eucgr.K02152 Eucgr.A01217 Eucgr.I00991 Eucgr.J01844 Eucgr.D00919 Eucgr.B02120 Eucgr.I01927 Eucgr.F03232 Eucgr.H01005 Eucgr.E00497 Eucgr.F04386 Eucgr.H04389 Eucgr.H02976 Eucgr.C02530 Eucgr.H00995 Eucgr.B00224 Eucgr.C02165 Eucgr.K02271 Eucgr.C02681
Eucgr.C00100 Eucgr.H04698 Eucgr.D01508 Eucgr.H03553 Eucgr.D02138 Eucgr.C02680 Eucgr.C02121 Eucgr.K02312 Eucgr.B02854 Eucgr.G00080 Eucgr.J02852 Eucgr.I01583 Eucgr.L01323 Eucgr.H03141 Eucgr.F03356 Eucgr.J00125 Eucgr.I00880 Eucgr.B02628 Eucgr.F01362 Eucgr.I02342 Eucgr.H02495 Eucgr.J00905 Eucgr.E00454 Eucgr.B01995 Eucgr.K00262
Eucgr.K01923 Eucgr.E01212 Eucgr.H01512 Eucgr.C02501 Eucgr.B00560 Eucgr.A02818 Eucgr.D02096 Eucgr.L01293 Eucgr.D00063 Eucgr.G03009 Eucgr.C00058 Eucgr.J00474 Eucgr.F03042 Eucgr.G00137 Eucgr.H00123 Eucgr.K02788 Eucgr.B02593 Eucgr.I00930 Eucgr.J00487 Eucgr.K00223 Eucgr.H04468 Eucgr.B01571 Eucgr.F02771 Eucgr.D02141 Eucgr.L00263
Eucgr.I00941 Eucgr.F03548 Eucgr.H00025 Eucgr.K02209 Eucgr.H04332 Eucgr.A00305 Eucgr.K01646 Eucgr.F03416 Eucgr.H04899 Eucgr.C01023 Eucgr.H00467 Eucgr.F00436 Eucgr.B01356 Eucgr.J00195 Eucgr.A01288 Eucgr.F01430 Eucgr.H03861 Eucgr.H00105 Eucgr.C03660 Eucgr.G01807 Eucgr.D00833 Eucgr.H01664 Eucgr.H04217 Eucgr.E02422 Eucgr.F01666
Eucgr.H00189 Eucgr.C01632 Eucgr.K03412 Eucgr.E01990 Eucgr.G02038 Eucgr.H03302 Eucgr.A02689 Eucgr.H01428 Eucgr.F01781 Eucgr.D02596 Eucgr.I02564 Eucgr.J00099 Eucgr.G00348 Eucgr.G02778 Eucgr.J02601 Eucgr.F04468 Eucgr.B01485 Eucgr.A02457 Eucgr.H03880 Eucgr.F04463 Eucgr.A02430 Eucgr.G02451 Eucgr.L02767 Eucgr.G02324 Eucgr.D01725
Eucgr.J03179 Eucgr.H00165 Eucgr.B02676 Eucgr.E00619 Eucgr.I01474 Eucgr.L00901 Eucgr.L00736 Eucgr.E01146 Eucgr.H04909 Eucgr.A02426 Eucgr.E04362 Eucgr.B01990 Eucgr.A02804 Eucgr.H02547 Eucgr.J01769 Eucgr.A00714 Eucgr.H05056 Eucgr.E00579 Eucgr.B00651 Eucgr.I02436 Eucgr.E01426 Eucgr.B03171 Eucgr.K01669 Eucgr.L00817 Eucgr.E03348
Eucgr.F02422 Eucgr.H03266 Eucgr.B01986 Eucgr.I02208 Eucgr.A01269 Eucgr.K01351 Eucgr.G00720 Eucgr.J01324 Eucgr.I00528 Eucgr.H04783 Eucgr.F00299 Eucgr.K01629 Eucgr.F02911 Eucgr.B03506 Eucgr.I01146 Eucgr.D02539 Eucgr.C01069 Eucgr.H01520 Eucgr.G01961 Eucgr.K02987 Eucgr.H02680 Eucgr.D00712 Eucgr.G02230 Eucgr.G00343 Eucgr.G00279
Eucgr.B02701 Eucgr.G00648 Eucgr.K02476 Eucgr.B03054 Eucgr.L02630 Eucgr.D01808 Eucgr.K01043 Eucgr.A01611 Eucgr.I01995 Eucgr.D00196 Eucgr.F00710 Eucgr.L02279 Eucgr.C00560 Eucgr.E01115 Eucgr.B01083 Eucgr.H01158 Eucgr.I02699 Eucgr.E01567 Eucgr.L01971 Eucgr.I02695 Eucgr.A01096 Eucgr.J01638 Eucgr.I00594 Eucgr.D00347 Eucgr.A01944
Eucgr.H01258 Eucgr.G02368 Eucgr.G02692 Eucgr.B00741 Eucgr.H05035 Eucgr.B02444 Eucgr.I02732 Eucgr.F02183 Eucgr.G01294 Eucgr.I00024 Eucgr.B01592 Eucgr.G03042 Eucgr.D01749 Eucgr.C03047 Eucgr.A00534 Eucgr.F03878 Eucgr.F01091 Eucgr.C02144 Eucgr.G00254 Eucgr.K00753 Eucgr.A02755 Eucgr.E01472 Eucgr.C04384 Eucgr.C00948 Eucgr.F03516
Eucgr.E00881 Eucgr.D01185 Eucgr.C04020 Eucgr.A01589 Eucgr.L02591 Eucgr.B00281 Eucgr.K01749 Eucgr.A02548 Eucgr.I00173 Eucgr.G01221 Eucgr.F04380 Eucgr.A00798 Eucgr.I01427 Eucgr.E00689 Eucgr.A01343 Eucgr.A00506 Eucgr.C03863 Eucgr.J02808 Eucgr.C03301 Eucgr.I00360 Eucgr.D01675 Eucgr.C02790 Eucgr.J02656 Eucgr.L00459 Eucgr.H02499
Eucgr.H02247 Eucgr.D01996 Eucgr.J01339 Eucgr.L03660 Eucgr.C02307 Eucgr.F02917 Eucgr.B03227 Eucgr.F00499 Eucgr.G02885 Eucgr.F01540 Eucgr.E03952 Eucgr.C03078 Eucgr.E04058 Eucgr.D01751 Eucgr.E01501 Eucgr.H01444 Eucgr.F03008 Eucgr.E02936 Eucgr.H02500 Eucgr.J00486 Eucgr.C03476 Eucgr.K03197 Eucgr.A01176 Eucgr.H04907 Eucgr.C02346
Eucgr.I01362 Eucgr.G01791 Eucgr.K02313 Eucgr.A00517 Eucgr.C01627 Eucgr.L00051 Eucgr.A00633 Eucgr.I01178 Eucgr.B02552 Eucgr.L01065 Eucgr.B03669 Eucgr.D00653 Eucgr.K00895 Eucgr.D02018 Eucgr.J00519 Eucgr.L03165 Eucgr.G01640 Eucgr.E01132 Eucgr.K03311 Eucgr.B02778 Eucgr.F02203 Eucgr.B03203 Eucgr.G00081 Eucgr.K03270 Eucgr.F00306
Eucgr.H03075 Eucgr.H04052 Eucgr.A01154 Eucgr.B00226 Eucgr.A01712 Eucgr.L01254 Eucgr.D02437 Eucgr.D01688 Eucgr.K00169 Eucgr.C03618 Eucgr.E01420 Eucgr.F00466 Eucgr.J00206 Eucgr.F00002 Eucgr.K01432 Eucgr.H04903 Eucgr.H02293 Eucgr.L03287 Eucgr.C02218 Eucgr.L02809 Eucgr.E01278 Eucgr.K01417 Eucgr.J02415 Eucgr.I00179 Eucgr.G00656
Eucgr.K01828 Eucgr.A02282 Eucgr.C01396 Eucgr.C04178 Eucgr.A01652 Eucgr.D01301 Eucgr.J00579 Eucgr.I01390 Eucgr.K00195 Eucgr.J01778 Eucgr.B02747 Eucgr.I00111 Eucgr.E01609 Eucgr.A00430 Eucgr.I00420 Eucgr.H00832 Eucgr.I00521 Eucgr.D01382 Eucgr.L01687 Eucgr.J02294 Eucgr.L01474 Eucgr.H04082 Eucgr.I01721 Eucgr.F02007 Eucgr.H00686
Eucgr.E01652 Eucgr.A00018 Eucgr.L01310 Eucgr.K01952 Eucgr.C01271 Eucgr.A01599 Eucgr.G02342 Eucgr.E00260 Eucgr.H00426 Eucgr.A02330 Eucgr.K03458 Eucgr.I02303 Eucgr.E01165 Eucgr.B02908 Eucgr.F04152 Eucgr.H03735 Eucgr.L00235 Eucgr.L02406 Eucgr.H01084 Eucgr.J00901 Eucgr.C02841 Eucgr.H00506 Eucgr.I02593 Eucgr.G03388 Eucgr.C01299
Eucgr.K02306 Eucgr.K01058 Eucgr.C04095 Eucgr.J02662 Eucgr.H02219 Eucgr.A01129 Eucgr.K02714 Eucgr.A02859 Eucgr.L01204 Eucgr.G02608 Eucgr.I00278 Eucgr.K00248 Eucgr.K01671 Eucgr.J02409 Eucgr.B01311 Eucgr.H04945 Eucgr.K01834 Eucgr.H02340 Eucgr.F03942 Eucgr.J03156 Eucgr.L03614 Eucgr.B00537 Eucgr.I01471 Eucgr.K00281 Eucgr.B03960
Eucgr.I01192 Eucgr.C03472 Eucgr.B01769 Eucgr.C02883 Eucgr.K02240 Eucgr.J00338 Eucgr.F00411 Eucgr.H03381 Eucgr.K00229 Eucgr.C03262 Eucgr.K01358 Eucgr.C01405 Eucgr.L01375 Eucgr.F04137 Eucgr.J00695 Eucgr.E03991 Eucgr.F04404 Eucgr.F02180 Eucgr.G00322 Eucgr.I00316 Eucgr.I00731 Eucgr.G03061 Eucgr.K00595 Eucgr.J01156 Eucgr.F02870
Eucgr.D00428 Eucgr.J00673 Eucgr.D00212 Eucgr.J01178 Eucgr.F01753 Eucgr.C03982 Eucgr.G02848 Eucgr.D01803 Eucgr.C01064 Eucgr.A02308 Eucgr.B00538 Eucgr.F01952 Eucgr.L01104 Eucgr.B03089 Eucgr.A00983 Eucgr.A01520 Eucgr.K01881 Eucgr.L00240 Eucgr.G03131 Eucgr.G02553 Eucgr.H02527 Eucgr.D01598 Eucgr.A01348 Eucgr.H01410 Eucgr.G02457
Eucgr.C02188 Eucgr.H01211 Eucgr.G00079 Eucgr.G00858 Eucgr.D02237 Eucgr.D00476 Eucgr.E04147 Eucgr.H04350 Eucgr.L02913 Eucgr.J02891 Eucgr.C03551 Eucgr.B01831 Eucgr.H03659 Eucgr.A02933 Eucgr.H04446 Eucgr.E03399 Eucgr.D01947 Eucgr.B03265 Eucgr.E00616 Eucgr.A02515 Eucgr.B03438 Eucgr.A01118 Eucgr.B03255 Eucgr.D02528 Eucgr.H04445
Eucgr.B00351 Eucgr.D00582 Eucgr.G03386 Eucgr.F00187 Eucgr.A00906 Eucgr.H01397 Eucgr.A00353 Eucgr.C01905 Eucgr.B03790 Eucgr.B03975 Eucgr.H00928 Eucgr.I01831 Eucgr.H00829 Eucgr.I02344 Eucgr.A01334 Eucgr.D02209 Eucgr.A01383 Eucgr.I00452 Eucgr.F00252 Eucgr.H00417 Eucgr.D01226 Eucgr.J00386 Eucgr.J00734 Eucgr.I01515 Eucgr.A00557
Eucgr.H01264 Eucgr.K02175 Eucgr.K01140 Eucgr.I00573 Eucgr.I01751 Eucgr.B03379 Eucgr.G01873 Eucgr.B00111 Eucgr.D01681 Eucgr.K01722 Eucgr.A00790 Eucgr.E02491 Eucgr.D00738 Eucgr.E03305 Eucgr.A01344 Eucgr.E03445 Eucgr.K01651 Eucgr.H04428 Eucgr.E03985 Eucgr.B03642 Eucgr.E01128 Eucgr.H01466 Eucgr.J01168 Eucgr.E00210 Eucgr.F00922
Eucgr.K02198 Eucgr.A02089 Eucgr.C02661 Eucgr.H00731 Eucgr.E00427 Eucgr.H04661 Eucgr.F00513 Eucgr.H03181 Eucgr.F03575 Eucgr.H00777 Eucgr.E01051 Eucgr.J02791 Eucgr.K03096 Eucgr.J03127 Eucgr.J01038 Eucgr.H04807 Eucgr.I01381 Eucgr.D01262 Eucgr.B00678 Eucgr.G00316 Eucgr.C00546 Eucgr.H02354 Eucgr.I00533 Eucgr.I00355 Eucgr.E03855
Eucgr.B03466 Eucgr.E00107 Eucgr.H05076 Eucgr.I00090 Eucgr.K01030 Eucgr.F04096 Eucgr.H01603 Eucgr.F00195 Eucgr.F00363 Eucgr.L01311 Eucgr.H02313 Eucgr.C00484 Eucgr.G01371 Eucgr.C01945 Eucgr.K00384 Eucgr.G02186 Eucgr.D00714 Eucgr.C02284 Eucgr.I01783 Eucgr.J00387 Eucgr.E01350 Eucgr.F02989 Eucgr.E03953 Eucgr.B02541 Eucgr.K02975
Eucgr.I00891 Eucgr.B01149 Eucgr.B02594 Eucgr.A02874 Eucgr.E01172 Eucgr.C02341 Eucgr.D01781 Eucgr.H01938 Eucgr.K03447 Eucgr.C00488 Eucgr.F01767 Eucgr.H04380 Eucgr.A00604 Eucgr.H01119 Eucgr.K01296 Eucgr.D01385 Eucgr.D01046 Eucgr.B02191 Eucgr.H02881 Eucgr.J02391 Eucgr.A01570 Eucgr.H01530 Eucgr.B03150 Eucgr.L01778 Eucgr.H00017
Eucgr.E04230 Eucgr.K02191 Eucgr.E01774 Eucgr.G03262 Eucgr.I00156 Eucgr.A02277 Eucgr.D02578 Eucgr.J00675 Eucgr.I00139 Eucgr.H01352 Eucgr.B01105 Eucgr.K00735 Eucgr.A01410 Eucgr.H04111 Eucgr.E01161 Eucgr.L03012 Eucgr.K02544 Eucgr.F01100 Eucgr.C02595 Eucgr.G01525 Eucgr.D00136 Eucgr.F01820 Eucgr.F03163 Eucgr.B00586 Eucgr.H02075
Eucgr.G03006 Eucgr.I02172 Eucgr.L03323 Eucgr.B02282 Eucgr.K00095 Eucgr.G02578 Eucgr.J01067 Eucgr.H00957 Eucgr.E00325 Eucgr.F04130 Eucgr.C02504 Eucgr.F02073 Eucgr.G01957 Eucgr.C03901 Eucgr.G01806 Eucgr.I02704 Eucgr.C03366 Eucgr.A02188 Eucgr.K00045 Eucgr.G02771 Eucgr.F03507 Eucgr.C02022 Eucgr.H03373 Eucgr.B00463 Eucgr.A00308
Eucgr.A00872 Eucgr.B00982 Eucgr.L01821 Eucgr.H05079 Eucgr.J00715 Eucgr.H04620 Eucgr.G02306 Eucgr.F02036 Eucgr.G02011 Eucgr.L03714 Eucgr.F00153 Eucgr.D00483 Eucgr.J00652 Eucgr.L01524 Eucgr.H03041 Eucgr.H04666 Eucgr.F03636 Eucgr.K03148 Eucgr.K00545 Eucgr.J00689 Eucgr.B03064 Eucgr.K02300 Eucgr.L01573 Eucgr.H04127 Eucgr.E02070
Eucgr.K00910 Eucgr.H01447 Eucgr.A00422 Eucgr.A02133 Eucgr.A02420 Eucgr.H04962 Eucgr.J01918 Eucgr.J01639 Eucgr.G02153 Eucgr.L00261 Eucgr.I01596 Eucgr.J00634 Eucgr.F00290 Eucgr.D01353 Eucgr.F03086 Eucgr.I01996 Eucgr.G02785 Eucgr.G01368 Eucgr.A01897 Eucgr.K02924 Eucgr.J01003 Eucgr.B00655 Eucgr.I02512 Eucgr.J00723 Eucgr.F00372
Eucgr.F01164 Eucgr.F01611 Eucgr.F04083 Eucgr.E00473 Eucgr.B00217 Eucgr.E00047 Eucgr.C04223 Eucgr.A02753 Eucgr.B02349 Eucgr.H04173 Eucgr.K03332 Eucgr.C02765 Eucgr.C02776 Eucgr.F03531 Eucgr.E04336 Eucgr.G02643 Eucgr.G00095 Eucgr.H00398 Eucgr.B03287 Eucgr.G02824 Eucgr.A02707 Eucgr.D01203 Eucgr.A02673 Eucgr.I02137 Eucgr.C00189
Eucgr.A02437 Eucgr.C00851 Eucgr.A00501 Eucgr.H02481 Eucgr.L00434 Eucgr.K03493 Eucgr.D00185 Eucgr.E03818 Eucgr.F01300 Eucgr.E02009 Eucgr.E00645 Eucgr.H04469 Eucgr.H02323 Eucgr.L02026 Eucgr.F02310 Eucgr.L00711 Eucgr.H02550 Eucgr.B01665 Eucgr.H02752 Eucgr.H04509 Eucgr.H03169 Eucgr.K01112 Eucgr.A01562 Eucgr.E03114 Eucgr.E00282
Eucgr.I02347 Eucgr.H04207 Eucgr.K02733 Eucgr.C02016 Eucgr.H00128 Eucgr.J00270 Eucgr.G03086 Eucgr.I01325 Eucgr.C02735 Eucgr.I01234 Eucgr.A02151 Eucgr.L02857 Eucgr.H04925 Eucgr.I02404 Eucgr.J03015 Eucgr.D00619 Eucgr.G02611 Eucgr.B00510 Eucgr.J00414 Eucgr.B03708 Eucgr.L00476 Eucgr.B03382 Eucgr.A02287 Eucgr.I00345 Eucgr.J00641
Eucgr.E04250 Eucgr.E00290 Eucgr.J02926 Eucgr.F03183 Eucgr.B00913 Eucgr.A02346 Eucgr.J01262 Eucgr.A01568 Eucgr.J02471 Eucgr.E03494 Eucgr.L00657 Eucgr.C02177 Eucgr.G02774 Eucgr.J03100 Eucgr.I02740 Eucgr.K02028 Eucgr.B02548 Eucgr.A02136 Eucgr.F02328 Eucgr.C02480 Eucgr.A00641 Eucgr.E03124 Eucgr.L00251 Eucgr.I01523 Eucgr.F03068
Eucgr.A01960 Eucgr.K01320 Eucgr.I02139 Eucgr.F02357 Eucgr.L03369 Eucgr.H00889 Eucgr.K02378 Eucgr.K03375 Eucgr.D02624 Eucgr.H03585 Eucgr.G01981 Eucgr.C00465 Eucgr.J01955 Eucgr.B00174 Eucgr.F02761 Eucgr.B01185 Eucgr.J02002 Eucgr.A02703 Eucgr.H03350 Eucgr.C00579 Eucgr.J02440 Eucgr.B03961 Eucgr.D00189 Eucgr.L03099 Eucgr.D00193
Eucgr.I01648 Eucgr.B03822 Eucgr.A02294 Eucgr.C00999 Eucgr.D01692 Eucgr.K01960 Eucgr.C01900 Eucgr.H02383 Eucgr.C00743 Eucgr.G03234 Eucgr.E02928 Eucgr.L00219 Eucgr.C01009 Eucgr.H02758 Eucgr.G02621 Eucgr.E01423 Eucgr.C02860 Eucgr.J02249 Eucgr.A02749 Eucgr.H01141 Eucgr.L00876 Eucgr.C00034 Eucgr.G00143 Eucgr.K01329 Eucgr.H00160
Eucgr.I00621 Eucgr.E01349 Eucgr.A01164 Eucgr.E01348 Eucgr.I01541 Eucgr.C04160 Eucgr.B03710 Eucgr.K00464 Eucgr.I02116 Eucgr.C03261 Eucgr.I02754 Eucgr.B00398 Eucgr.G03013 Eucgr.C02901 Eucgr.H02470 Eucgr.E02925 Eucgr.G01240 Eucgr.E00219 Eucgr.J01864 Eucgr.J01637 Eucgr.B03262 Eucgr.C00078 Eucgr.E03102 Eucgr.H02880 Eucgr.L03507
Eucgr.I01161 Eucgr.F03306 Eucgr.B01228 Eucgr.H03393 Eucgr.G02788 Eucgr.F00510 Eucgr.K01316 Eucgr.H00953 Eucgr.B02947 Eucgr.E01455 Eucgr.L03401 Eucgr.D00450 Eucgr.K02846 Eucgr.B00171 Eucgr.A01448 Eucgr.C01969 Eucgr.A00543 Eucgr.G02009 Eucgr.C01576 Eucgr.A00940 Eucgr.H04780 Eucgr.F00116 Eucgr.F00362 Eucgr.A02712 Eucgr.F03988
Eucgr.H01281 Eucgr.B02694 Eucgr.B03375 Eucgr.B00336 Eucgr.L00689 Eucgr.K02438 Eucgr.B03095 Eucgr.F02477 Eucgr.C00931 Eucgr.I01196 Eucgr.H04787 Eucgr.I02228 Eucgr.J00428 Eucgr.G00629 Eucgr.K01670 Eucgr.A01710 Eucgr.H02089 Eucgr.H01808 Eucgr.F02882 Eucgr.D00597 Eucgr.D01333 Eucgr.C01532 Eucgr.I02501 Eucgr.F03659 Eucgr.G02754
Eucgr.L02671 Eucgr.J00587 Eucgr.H03016 Eucgr.G00674 Eucgr.D02519 Eucgr.K00907 Eucgr.C03943 Eucgr.K00757 Eucgr.K03590 Eucgr.F01575 Eucgr.H02213 Eucgr.I00423 Eucgr.J00559 Eucgr.H04420 Eucgr.G01261 Eucgr.J01209 Eucgr.I01429 Eucgr.F04391 Eucgr.K01087 Eucgr.J00458 Eucgr.J02403 Eucgr.H03308 Eucgr.H00622 Eucgr.D01978 Eucgr.C00008
Eucgr.G01718 Eucgr.L01367 Eucgr.L03117 Eucgr.C00788 Eucgr.E03518 Eucgr.B00861 Eucgr.H03190 Eucgr.E00552 Eucgr.F04403 Eucgr.L00253 Eucgr.J02038 Eucgr.K01047 Eucgr.J00637 Eucgr.K01565 Eucgr.K01204 Eucgr.E00112 Eucgr.L02495 Eucgr.K03517 Eucgr.I01877 Eucgr.J00350 Eucgr.A01623 Eucgr.B00943 Eucgr.E02744 Eucgr.E03044 Eucgr.F01632
Eucgr.J03189 Eucgr.A02018 Eucgr.H05108 Eucgr.C02191 Eucgr.H00838 Eucgr.L02334 Eucgr.G03282 Eucgr.D02653 Eucgr.C02687 Eucgr.A02139 Eucgr.A02267 Eucgr.F00758 Eucgr.G00657 Eucgr.H00620 Eucgr.F01790 Eucgr.H02543 Eucgr.C02812 Eucgr.H03522 Eucgr.C03692 Eucgr.D01057 Eucgr.D01562 Eucgr.G01655 Eucgr.J01946 Eucgr.B02576 Eucgr.J01293
Eucgr.H00865 Eucgr.K02997 Eucgr.C02182 Eucgr.E01414 Eucgr.D00188 Eucgr.I00176 Eucgr.H01542 Eucgr.F03771 Eucgr.H02608 Eucgr.D01249 Eucgr.I02230 Eucgr.A02851 Eucgr.A02843 Eucgr.D00967 Eucgr.J03040 Eucgr.E03779 Eucgr.G03183 Eucgr.H04691 Eucgr.K00881 Eucgr.B02459 Eucgr.H04216 Eucgr.F03126 Eucgr.G01911 Eucgr.H03770 Eucgr.H02737
Eucgr.I01649 Eucgr.H02650 Eucgr.F03102 Eucgr.B01582 Eucgr.B03109 Eucgr.A01212 Eucgr.F01412 Eucgr.H00056 Eucgr.G01004 Eucgr.B03586 Eucgr.B00826 Eucgr.B01666 Eucgr.C00949 Eucgr.C02339 Eucgr.C02181 Eucgr.K01975 Eucgr.C02894 Eucgr.G01518 Eucgr.I00898 Eucgr.H01456 Eucgr.E00841 Eucgr.A01788 Eucgr.G01976 Eucgr.K02360 Eucgr.F03427
Eucgr.A02507 Eucgr.F01696 Eucgr.I02114 Eucgr.C02416 Eucgr.I02445 Eucgr.B03633 Eucgr.D02430 Eucgr.H01463 Eucgr.A02806 Eucgr.B02248 Eucgr.I01022 Eucgr.G01861 Eucgr.B03789 Eucgr.J03176 Eucgr.B03454 Eucgr.I00394 Eucgr.J00230 Eucgr.C03214 Eucgr.C01522 Eucgr.A00978 Eucgr.H04516 Eucgr.F02109 Eucgr.B01278 Eucgr.E03092 Eucgr.I01475
Eucgr.A00699 Eucgr.E00413 Eucgr.K03207 Eucgr.I00162 Eucgr.G02638 Eucgr.J01456 Eucgr.E03283 Eucgr.C00853 Eucgr.G00347 Eucgr.J02757 Eucgr.F00366 Eucgr.K01992 Eucgr.J02958 Eucgr.J00840 Eucgr.B01913 Eucgr.A02888 Eucgr.B01492 Eucgr.K01046 Eucgr.H03658 Eucgr.H01265 Eucgr.B02996 Eucgr.E00280 Eucgr.L00983 Eucgr.B03355 Eucgr.D00526
Eucgr.H04680 Eucgr.J02408 Eucgr.L03148 Eucgr.B02693 Eucgr.H04422 Eucgr.E01289 Eucgr.H04433 Eucgr.B00251 Eucgr.L02400 Eucgr.J00902 Eucgr.A02880 Eucgr.L02938 Eucgr.E02852 Eucgr.A01409 Eucgr.F02792 Eucgr.C03130 Eucgr.I02760 Eucgr.D02267 Eucgr.B00029 Eucgr.B02116 Eucgr.F01856 Eucgr.G02471 Eucgr.C03399 Eucgr.F00728 Eucgr.C04040
Eucgr.E00534 Eucgr.I01832 Eucgr.E01907 Eucgr.H04728 Eucgr.G02126 Eucgr.L01320 Eucgr.H01518 Eucgr.J00780 Eucgr.F03180 Eucgr.F00651 Eucgr.D02376 Eucgr.B03691 Eucgr.F02488 Eucgr.K00477 Eucgr.E00854 Eucgr.H00590 Eucgr.G03196 Eucgr.B00956 Eucgr.K00934 Eucgr.C03361 Eucgr.H04146 Eucgr.B01030 Eucgr.J02895 Eucgr.J01136 Eucgr.J01118
Eucgr.L02371 Eucgr.L01405 Eucgr.A02991 Eucgr.G02893 Eucgr.C02778 Eucgr.G02475 Eucgr.H04629 Eucgr.D01693 Eucgr.C01699 Eucgr.E00198 Eucgr.G03162 Eucgr.A02230 Eucgr.C04216 Eucgr.B03678 Eucgr.F01391 Eucgr.D01358 Eucgr.G03409 Eucgr.D01668 Eucgr.E03618 Eucgr.H00389 Eucgr.H01436 Eucgr.K03342 Eucgr.D02382 Eucgr.H00240 Eucgr.G00180
Eucgr.K01086 Eucgr.J00973 Eucgr.F01411 Eucgr.D02321 Eucgr.H05087 Eucgr.F02457 Eucgr.K00824 Eucgr.E04111 Eucgr.H02775 Eucgr.F04452 Eucgr.K00023 Eucgr.B00875 Eucgr.F00410 Eucgr.F01585 Eucgr.K00067 Eucgr.E01413 Eucgr.J02436 Eucgr.B03179 Eucgr.G03179 Eucgr.J02501 Eucgr.J00446 Eucgr.L02297 Eucgr.G00785 Eucgr.F03072 Eucgr.E03435
Eucgr.F00897 Eucgr.L01858 Eucgr.L01317 Eucgr.E00515 Eucgr.H01681 Eucgr.H00421 Eucgr.G02919 Eucgr.E04335 Eucgr.F01561 Eucgr.C02162 Eucgr.C02168 Eucgr.C00644 Eucgr.G02087 Eucgr.I01180 Eucgr.B01304 Eucgr.E00119 Eucgr.I02313 Eucgr.I02458 Eucgr.H00804 Eucgr.K02299 Eucgr.C00026 Eucgr.B02136 Eucgr.A00949 Eucgr.B00389 Eucgr.L01988
Eucgr.B01280 Eucgr.A00615 Eucgr.F03275 Eucgr.F01716 Eucgr.G01503 Eucgr.E01141 Eucgr.H03944 Eucgr.H02591 Eucgr.A02156 Eucgr.C00766 Eucgr.A00349 Eucgr.C00670 Eucgr.H00778 Eucgr.D00017 Eucgr.E04173 Eucgr.H00557 Eucgr.F01153 Eucgr.J03028 Eucgr.A02711 Eucgr.F03499 Eucgr.F02613 Eucgr.J00297 Eucgr.L00156 Eucgr.E00462 Eucgr.F00464
Eucgr.F04113 Eucgr.F00991 Eucgr.C03415 Eucgr.D01028 Eucgr.B03771 Eucgr.A02451 Eucgr.F03979 Eucgr.B00878 Eucgr.F02031 Eucgr.K02399 Eucgr.E00844 Eucgr.J02426 Eucgr.J00134 Eucgr.G00759 Eucgr.F03280 Eucgr.K00671 Eucgr.F03553 Eucgr.L03534 Eucgr.L01312 Eucgr.F02479 Eucgr.C01428 Eucgr.L01282 Eucgr.F03431 Eucgr.A02323 Eucgr.K02926
Eucgr.E02813 Eucgr.C02816 Eucgr.G01872 Eucgr.I01295 Eucgr.D02494 Eucgr.C01196 Eucgr.D00265 Eucgr.J00798 Eucgr.C03191 Eucgr.J01641 Eucgr.E03848 Eucgr.J02081 Eucgr.F04136 Eucgr.C04135 Eucgr.A02337 Eucgr.A02400 Eucgr.H01658 Eucgr.J01074 Eucgr.K00591 Eucgr.B00089 Eucgr.A00249 Eucgr.C00104 Eucgr.A01071 Eucgr.A00001 Eucgr.C03980
Eucgr.D02511 Eucgr.H04046 Eucgr.B03981 Eucgr.G00774 Eucgr.B00460 Eucgr.C04182 Eucgr.K00092 Eucgr.F00902 Eucgr.D00602 Eucgr.A00427 Eucgr.F01979 Eucgr.B02268 Eucgr.A01079 Eucgr.E02360 Eucgr.F02130 Eucgr.I00504 Eucgr.E04328 Eucgr.I00395 Eucgr.G00815 Eucgr.E00511 Eucgr.C02237 Eucgr.J00876 Eucgr.J02604 Eucgr.G01988 Eucgr.B00099
Eucgr.G02683 Eucgr.K01849 Eucgr.C01400 Eucgr.H00644 Eucgr.E04076 Eucgr.I00271 Eucgr.I00536 Eucgr.A01407 Eucgr.B00088 Eucgr.K02927 Eucgr.J01722 Eucgr.A02495 Eucgr.C00552 Eucgr.B03460 Eucgr.E02853 Eucgr.A02292 Eucgr.E00420 Eucgr.H01783 Eucgr.H01254 Eucgr.F04016 Eucgr.C04156 Eucgr.I00879 Eucgr.C00958 Eucgr.G02642 Eucgr.G00082
Eucgr.B03240 Eucgr.G00268 Eucgr.H00479 Eucgr.G03104 Eucgr.H04505 Eucgr.D00579 Eucgr.G03036 Eucgr.L01916 Eucgr.B00942 Eucgr.B04012 Eucgr.K01050 Eucgr.L02929 Eucgr.E01497 Eucgr.K02981 Eucgr.J02525 Eucgr.A01328 Eucgr.L03139 Eucgr.F02240 Eucgr.D01823 Eucgr.B00434 Eucgr.C04317 Eucgr.K03247 Eucgr.H01605 Eucgr.B03950 Eucgr.K03454
Eucgr.J02181 Eucgr.G00560 Eucgr.L00346 Eucgr.H00789 Eucgr.E03536 Eucgr.K00901 Eucgr.G02816 Eucgr.I02493 Eucgr.C03655 Eucgr.D00174 Eucgr.H02715 Eucgr.K01964 Eucgr.F02386 Eucgr.H02679 Eucgr.K01628 Eucgr.F02058 Eucgr.G00443 Eucgr.D00723 Eucgr.E01346 Eucgr.I01373 Eucgr.E01562 Eucgr.B00362 Eucgr.E00044 Eucgr.K01980 Eucgr.A02886
Eucgr.A00397 Eucgr.J00103 Eucgr.K03317 Eucgr.B01088 Eucgr.H03031 Eucgr.E01790 Eucgr.G02649 Eucgr.J00862 Eucgr.B02115 Eucgr.I00303 Eucgr.G01615 Eucgr.G01876 Eucgr.F03685 Eucgr.L03336 Eucgr.H02939 Eucgr.G02441 Eucgr.K00395 Eucgr.H04635 Eucgr.F03870 Eucgr.F00509 Eucgr.J00838 Eucgr.I02080 Eucgr.E03418 Eucgr.A01604 Eucgr.H04595
Eucgr.J00691 Eucgr.J02221 Eucgr.K00462 Eucgr.A02621 Eucgr.F03772 Eucgr.F03051 Eucgr.B04014 Eucgr.D01704 Eucgr.B03598 Eucgr.K02984 Eucgr.G01766 Eucgr.H01451 Eucgr.I01565 Eucgr.D02553 Eucgr.D01712 Eucgr.J01458 Eucgr.C04088 Eucgr.L02725 Eucgr.C03659 Eucgr.A01747 Eucgr.H04212 Eucgr.J02083 Eucgr.E04018 Eucgr.H02006 Eucgr.D02521
Eucgr.B03770 Eucgr.I00601 Eucgr.J00754 Eucgr.J00883 Eucgr.C00266 Eucgr.F03704 Eucgr.F01547 Eucgr.B03942 Eucgr.K03510 Eucgr.H00483 Eucgr.H01121 Eucgr.B03852 Eucgr.A02499 Eucgr.C03974 Eucgr.H01513 Eucgr.F01421 Eucgr.C00480 Eucgr.J01953 Eucgr.F00297 Eucgr.G02439 Eucgr.I02282 Eucgr.E01322 Eucgr.L01526 Eucgr.B03413 Eucgr.H00925
Eucgr.H04944 Eucgr.F02594 Eucgr.E02272 Eucgr.A02219 Eucgr.B03482 Eucgr.H04660 Eucgr.K01078 Eucgr.F02738 Eucgr.H03334 Eucgr.F00223 Eucgr.C04259 Eucgr.F00182 Eucgr.B02943 Eucgr.F02266 Eucgr.C03941 Eucgr.J02968 Eucgr.G03190 Eucgr.B01852 Eucgr.D01979 Eucgr.H03883 Eucgr.H03362 Eucgr.C02240 Eucgr.F03972 Eucgr.E01340 Eucgr.E01678
Eucgr.C04158 Eucgr.H04213 Eucgr.K01535 Eucgr.H01652 Eucgr.G00391 Eucgr.G00973 Eucgr.J00639 Eucgr.B02792 Eucgr.G02874 Eucgr.F03249 Eucgr.A02263 Eucgr.E02052 Eucgr.D02037 Eucgr.K01172 Eucgr.C02002 Eucgr.E03350 Eucgr.L03082 Eucgr.C03590 Eucgr.C03025 Eucgr.D01088 Eucgr.A02958 Eucgr.K00725 Eucgr.L01103 Eucgr.B03369 Eucgr.A01476
Eucgr.E01445 Eucgr.E04079 Eucgr.K00065 Eucgr.H03520 Eucgr.G01609 Eucgr.K02287 Eucgr.J01155 Eucgr.A01057 Eucgr.H01117 Eucgr.H00373 Eucgr.A00006 Eucgr.J02449 Eucgr.H00419 Eucgr.F02583 Eucgr.J01100 Eucgr.L00511 Eucgr.C02092 Eucgr.C03543 Eucgr.F02770 Eucgr.F03646 Eucgr.J00814 Eucgr.A00494 Eucgr.G00985 Eucgr.F02206 Eucgr.L01754
